EMBL GEMs Wolbachia pipientis wPpe: genome-scale metabolic model of Wolbachia pipientis wPpe
Built automatically with CarveMe from the RefSeq genome (Machado et al. 2018, PMID 30192979).

The model has 749 reactions, 640 metabolites and 191 genes. Metabolites by compartment: cytosol 475, periplasm 86, extracellular space 79.
The model file names no subsystems; reactions are grouped by the subsystem or pathway that their identifiers have in BiGG, VMH, KEGG or MetaCyc, so a group may be only a fragment of its pathway.

Subsystems (reactions, genes):
- Glycerophospholipid metabolism: 87, 9
- Cell Envelope Biosynthesis: 86, 17
- Exchange and demand reactions: 82, 0
- Cofactor and Prosthetic Group Biosynthesis: 67, 39
- Transport, Inner Membrane: 52, 7
- Nucleotide Salvage Pathway: 47, 13
- Transport: 43, 9
- Transport, extracellular: 27, 4
- Purine and Pyrimidine Biosynthesis: 24, 20
- Inorganic Ion Transport and Metabolism: 21, 10
- Arginine and proline metabolism: 14, 5
- Transport, Outer Membrane Porin: 14, 0
- Membrane Lipid Metabolism: 14, 4
- Alternate Carbon Metabolism: 13, 7
- PHAs Metabolism: 10, 1
- Citric Acid Cycle: 10, 9
- Glycolysis / Gluconeogenesis: 9, 8
- Membrane Metabolism: 9, 0
- Cysteine Metabolism: 8, 8
- Threonine and Lysine Metabolism: 8, 8
- Reactions with no subsystem: 7, 5
- Pentose phosphate pathway: 6, 3
- 4 hydroxyphenylacetate catabolism: 5, 1
- Methionine Metabolism: 5, 2
- Tyrosine, Tryptophan, and Phenylalanine Metabolism: 5, 1
- Folate Metabolism: 5, 2
- Oxidative Phosphorylation: 4, 8
- Transport, Outer Membrane: 3, 0
- Nucleotides and nucleic acids: 3, 1
- Alanine and Aspartate Metabolism: 3, 2
- Pyrimidine metabolism: 3, 2
- Anaplerotic Reactions: 3, 3
- Pentose and glucuronate interconversions: 3, 1
- Tyrosine metabolism: 2, 0
- Nucleotide Metabolism: 2, 2
- Nucleotides: 2, 1
- TCA cycle: 2, 2
- Aromatic Compound degradation: 2, 0
- Polyprenyl Metabolism: 2, 1
- Energy Metabolism: 2, 0
- Fatty Acid Metabolism: 2, 0
- Glycine and Serine Metabolism: 2, 1
- Glutamate metabolism: 2, 3
- Biomass and maintenance functions: 2, 2
- Benzoate degradation: 1, 0
- Riboflavin metabolism: 1, 1
- Vitamins & Cofactor Biosynthesis: 1, 0
- Purine metabolism (De novo): 1, 2
- Stickland Reaction: 1, 0
- Ubiquinone Biosynthesis: 1, 0
- Secondary transporters: 1, 0
- Purine metabolism: 1, 0
- Phenylacetyl-CoA pathway: 1, 0
- Fatty acid synthesis: 1, 0
- Butanoate metabolism: 1, 0
- Channel-type facilitator: 1, 2
- Carbohydrates and related molecules: 1, 0
- Vitamins and Cofactor Biosynthesis: 1, 1
- Nitrite metabolism: 1, 1
- Nitrogen metabolism: 1, 0
- Amino Acid Metabolism: 1, 0
- Pyruvate metabolism: 1, 0
- Phenylalanine metabolism: 1, 0
- NAD Metabolism: 1, 0
- Propanoate metabolism: 1, 1
- Central Metabolism: 1, 1
- Histidine metabolism: 1, 1
- Oxidoreduction of electron transfer metabolites: 1, 0
- Sulfur metabolism: 1, 0
- Cofactor and Prosthetic Group Metabolism: 1, 2
- Glycine, serine, alanine, and threonine metabolism: 1, 1

Biomass reaction Biomass reaction: 0.000215957 10-Formyltetrahydrofolate + 0.497466 L-Alanine + 0.000215957 S-Adenosyl-L-methionine + 0.286451 L-Arginine + 0.233442 L-Asparagine + 0.233442 L-Aspartate + 52.4155 ATP + 0.00504062 Calcium + 0.00504062 Chloride + 0.000557809 Coenzyme A + 9.68419e-05 Co2+ + 0.129292 CTP + 0.000686609 Cu2+ + 0.0886878 L-Cysteine + 0.0253397 DATP + 0.0261638 DCTP + 0.0261638 DGTP + 0.0253397 DTTP + 0.000215957 Flavin adenine dinucleotide oxidized + 0.00650293 Fe2+ + 0.00756142 Fe3+ + 0.254849 L-Glutamine + 0.254849 L-Glutamate + 0.59329 Glycine + 0.208303 GTP + 47.0666 H2O + 0.0917461 L-Histidine + 0.281354 L-Isoleucine + 0.189029 Potassium + 0.436303 L-Leucine + 0.332324 L-Lysine + 0.148832 L-Methionine + 0.00840103 Magnesium + 0.000215957 5,10-Methylenetetrahydrofolate + 0.000669178 Mn2+ + 9.68419e-05 Menaquinol 8 + 0.00177318 Nicotinamide adenine dinucleotide + 0.000432883 Nicotinamide adenine dinucleotide phosphate + 0.179414 L-Phenylalanine + 0.214074 L-Proline + 0.000215957 Pyridoxal 5'-phosphate + 0.000215957 Riboflavin + 0.208977 L-Serine + 0.004201 Sulfate + 0.000215957 5,6,7,8-Tetrahydrofolate + 0.000215957 Thiamine diphosphate + 0.245675 L-Threonine + 0.0550478 L-Tryptophan + 0.133541 L-Tyrosine + 0.0968419 Undecaprenyl-diphospho-N-acetylmuramoyl-(N-acetylglucosamine)-L-ala-D-glu-meso-2,6-diaminopimeloyl-D-ala-D-ala + 0.139553 UTP + 0.409798 L-Valine + 0.000330231 Zinc => 52.2462 ADP + 52.2462 H+ + 52.242 Phosphate + 0.749462 Diphosphate